Phospholipid metabolism in Raineyella fluvialis

Class: Lipid metabolism. Proteins placed by automatic annotation (unreviewed entries).

Other members. Genes: Rai3103_11140 (A0A5Q2FAV6), pgsA (Rai3103_15595, A0A5Q2FGZ3)
